# DNA replication - Pristimantibacillus lignocellulolyticus
KEGG pathway plig03030
Organism: Pristimantibacillus lignocellulolyticus (Prokaryotes > Bacteria > Bacilli > Pristimantibacillus)
Derived from the reference map by orthology, which does not show that the pathway is active here.
Class: Genetic Information Processing > Replication and repair

Genes:
  NAG76_21615: exonuclease domain-containing protein [K02342; EC 2.7.7.7]
  NAG76_13360: DNA polymerase III subunit alpha [K02337; EC 2.7.7.7]
  NAG76_16635: PolC-type DNA polymerase III [K03763; EC 2.7.7.7]
  dnaX (NAG76_04595): DNA polymerase III subunit gamma/tau [K02343; EC 2.7.7.7]
  holB (NAG76_06940): DNA polymerase III subunit delta' [K02341; EC 2.7.7.7]
  holA (NAG76_21420): DNA polymerase III subunit delta [K02340; EC 2.7.7.7]
  dnaN (NAG76_06815): DNA polymerase III subunit beta [K02338; EC 2.7.7.7]
  dnaB (NAG76_06570): replicative DNA helicase [K02314; EC 5.6.2.3]
  NAG76_22320: replicative DNA helicase [K02314; EC 5.6.2.3]
  dnaG (NAG76_21205): DNA primase [K02316; EC 2.7.7.101]
  ssb (NAG76_06655): single-stranded DNA-binding protein [K03111]
  rnhA (NAG76_02720): ribonuclease HI [K03469; EC 3.1.26.4]
  NAG76_18090: ribonuclease H family protein [K03469; EC 3.1.26.4]
  NAG76_16245: ribonuclease HII [K03470; EC 3.1.26.4]
  polA (NAG76_22140): DNA polymerase I [K02335; EC 2.7.7.7]
  ligA (NAG76_07950): NAD-dependent DNA ligase LigA [K01972; EC 6.5.1.2]
